Organism: Oropetium thomaeum
Source: MapMan bin assignment (PLAZA 5.0)

Genes assigned to this bin (1):
- Ot_Chr6_gn36865

MapMan bin: RNA biosynthesis > RNA polymerase II-dependent transcription > transcription elongation > ELONGATOR transcription elongation complex > component ELP3
Identifier: 15.3.5.2.3
Parent bin: RNA biosynthesis > RNA polymerase II-dependent transcription > transcription elongation > ELONGATOR transcription elongation complex
